Pathway: Nitrogen metabolism - Chitinophaga pendula
KEGG pathway chf00910
Organism: Chitinophaga pendula (Prokaryotes > Bacteria > Bacteroidota > Chitinophaga)
Genes are placed on KEGG's reference pathway by orthology. The organism may not use every step.
Only part of this genome's gene assignments is listed here.
Class: Metabolism > Energy metabolism

[Reactions]
Ammonia => L-Glutamine. ATP + L-Glutamate + Ammonia <=> ADP + Orthophosphate + L-Glutamine (R00253, EC 6.3.1.2). Catalysed by glutamine synthetase: KTO58_11240, KTO58_18365.
L-Glutamate <=> Ammonia. L-Glutamate + NAD+ + H2O <=> 2-Oxoglutarate + Ammonia + NADH + H+ (R00243, EC 1.4.1.3). Catalysed by glutamate dehydrogenase (NAD(P)+): KTO58_19430.
L-Glutamate <=> Ammonia. L-Glutamate + NADP+ + H2O <=> 2-Oxoglutarate + Ammonia + NADPH + H+ (R00248, EC 1.4.1.13, 1.4.1.3). Catalysed by glutamate dehydrogenase (NAD(P)+): KTO58_19430; glutamate synthase (NADPH) large chain: gltB (KTO58_24030); glutamate synthase (NADPH) small chain: KTO58_24025.
L-Glutamine => L-Glutamate. 2 L-Glutamate + NADP+ <=> L-Glutamine + 2-Oxoglutarate + NADPH + H+ (R00114, EC 1.4.1.13). Catalysed by glutamate synthase (NADPH) large chain: gltB; glutamate synthase (NADPH) small chain: KTO58_24025.
CO2 => HCO3-. HCO3- + H+ <=> CO2 + H2O (R10092, EC 4.2.1.1). Catalysed by carbonic anhydrase: KTO58_02285, KTO58_15340, KTO58_23765.
2-Nitropropane => Nitrite. Ethylnitronate + Oxygen + Reduced FMN <=> Acetaldehyde + Nitrite + FMN + H2O (R00025, EC 1.13.12.16). Catalysed by nitronate monooxygenase: KTO58_09680.
